Riboflavin biosynthesis in Sphingopyxis indica

Class: Cofactor biosynthesis. Proteins placed by automatic annotation (unreviewed entries).

Sub-pathway: 2-hydroxy-3-oxobutyl phosphate from D-ribulose 5-phosphate
Step 1 of 1: 3,4-dihydroxy-2-butanone-4-phosphate synthase (EC 4.1.99.12). Genes: ribB (SAMN06295955_106111, A0A239HTJ8)
  D-ribulose 5-phosphate = (2S)-2-hydroxy-3-oxobutyl phosphate + formate + H(+) [RHEA:18457]

Sub-pathway: 5-amino-6-(D-ribitylamino)uracil from GTP
Step 1 of 4: GTP cyclohydrolase II (EC 3.5.4.25). Genes: ribA (SAMN06295955_10728, A0A239I6H1)
  GTP + 4 H2O = 2,5-diamino-6-hydroxy-4-(5-phosphoribosylamino)-pyrimidine + formate + 2 phosphate + 3 H(+) [RHEA:23704]
Step 2 of 4: diaminohydroxyphosphoribosylaminopyrimidine deaminase (EC 3.5.4.26); 5-amino-6-(5-phosphoribosylamino)uracil reductase (EC 1.1.1.193). Genes: SAMN06295955_106122 (A0A239HU29)
  2,5-diamino-6-hydroxy-4-(5-phosphoribosylamino)-pyrimidine + H2O + H(+) = 5-amino-6-(5-phospho-D-ribosylamino)uracil + NH4(+) [RHEA:21868]
  5-amino-6-(5-phospho-D-ribitylamino)uracil + NADP(+) = 5-amino-6-(5-phospho-D-ribosylamino)uracil + NADPH + H(+) [RHEA:17845]

Sub-pathway: riboflavin from 2-hydroxy-3-oxobutyl phosphate and 5-amino-6-(D-ribitylamino)uracil
Step 1 of 2: 6,7-dimethyl-8-ribityllumazine synthase (EC 2.5.1.78). Genes: ribH (SAMN06295955_106112, A0A239HT71)
  (2S)-2-hydroxy-3-oxobutyl phosphate + 5-amino-6-(D-ribitylamino)uracil = 6,7-dimethyl-8-(1-D-ribityl)lumazine + phosphate + 2 H2O + H(+) [RHEA:26152]
